germacrene biosynthesis

Organism: Zea mays Oh7B
Source: MaizeGDB_E2P2_Oh7B E2P2 pathway table (computationally predicted pathway/genome database)

Identifier: PWY-5733
Synonyms: germacrene pathway
Pathway class: Sesquiterpenoid Biosynthesis
Linked pathways: germacrene A -> costunolide biosynthesis I; (2E,6E)-farnesyl diphosphate -> trans, trans-farnesyl diphosphate biosynthesis
Expected taxonomic range: Magnoliopsida
Expected taxonomic range: Magnoliopsida
References: PMID 14756770, 16839518, 9701594, 12127586, 9482865, 12031443

Summary (from the reference record of this pathway):
Germacrenes are the bitter sesquiterpene olefins produced by a number of plants as compounds that possess antifeedant, antimicrobial and insecticidal properties and they are also insect pheromones. There are 4 known types of germacrenes, germacrene A, (E,E)-germacrene B, germacrene C, (-)-germacrene D, which are unstable due to their susceptibility to proton-induced cyclization towards α-selinen and β-selinene [PMID 9701594]. Most of these compounds can exist as enantiomers. germacrene A is postulated to be an intermediate bound to sesquiterpene cyclase in biosynthesis of patchoulol, aristolochene, capsidiol and vetispiradiene. (-)-germacrene D role in insect response studies shows that, the insect neurons targetting this compound, is highly selective for it amongst a host of similar compounds and conveys the significance of compounds as biological signals to the insects. Germacrene synthases, the specific sesquiterpene synthase that cyclizes (2E,6E)-farnesyl diphosphate into germacrenes have been isolated from a number of plants including, Solidago canadensis [PMID 12127586], Solanum lycopersicum [PMID 9482865], Lactuca sativa [PMID 12031443] and others. The enantiomeric-specific synthases produce different enantiomeric products [PMID 16839518]. The biosynthesis of these compounds involves stereoselective oxidizing enzymes that might be useful as catalysts in organic syntheses [PMID 9701594]. Active site modification and mutagenesis studies show that subtle changes in the active site residues are necessary for carrying out the synthesis of enantiomeric germacrenes [PMID 12127586].

Reaction steps:
1. (2E,6E)-farnesyl diphosphate => (E,E)-germacrene B + diphosphate (EC 4.2.3.71; RXN-8553)
   enzyme: (E,E)-germacrene B synthase, encoded by Zm00038ab090090, Zm00038ab090300
2. (2E,6E)-farnesyl diphosphate => germacrene C + diphosphate (EC 4.2.3.60; RXN-8561)
   no enzyme is linked to this step in the database
3. (2E,6E)-farnesyl diphosphate => (-)-germacrene D + diphosphate (EC 4.2.3.75; RXN-8562)
   no enzyme is linked to this step in the database
4. (2E,6E)-farnesyl diphosphate => (+)-germacrene D + diphosphate (EC 4.2.3.77; RXN-8939)
   enzyme: (+)-germacrene D synthase, encoded by Zm00038ab090090, Zm00038ab090300
5. (2E,6E)-farnesyl diphosphate => (+)-(R)-germacrene-A + diphosphate (EC 4.2.3.23; RXN-11527)
   no enzyme is linked to this step in the database

Genes (2): Zm00038ab090090, Zm00038ab090300
